Organism: Helianthus annuus
Source: MapMan bin assignment (PLAZA 5.0)

Subunit A (2):
HanXRQChr10g0311201, HanXRQChr12g0359711

Subunit B (3):
HanXRQChr05g0148731, HanXRQChr05g0149561, HanXRQChr11g0326121

Subunit C (2):
HanXRQChr16g0528421, HanXRQChr09g0273581

Subunit D (3):
HanXRQChr01g0018251, HanXRQChr10g0291131, HanXRQChr17g0544781

Subunit E (3):
HanXRQChr03g0084971, HanXRQChr10g0286121, HanXRQChr13g0415961

Subunit F (1):
HanXRQChr03g0088561

Subunit G (11):
HanXRQChr13g0398721, HanXRQChr14g0450841, HanXRQChr16g0516001, HanXRQChr12g0370511, HanXRQChr08g0218921, HanXRQChr15g0483031, HanXRQChr09g0249671, HanXRQChr07g0195191, HanXRQChr07g0195541, HanXRQChr15g0496641, HanXRQChr14g0454391

Subunit H (1):
HanXRQChr13g0401211

MapMan bin: Solute transport > primary active transport > V-type ATPase complex > peripheral V1 subcomplex
Identifier: 24.1.1.2
Parent bin: Solute transport > primary active transport > V-type ATPase complex
Child terms with annotated genes: Solute transport > primary active transport > V-type ATPase complex > peripheral V1 subcomplex > subunit A (2); Solute transport > primary active transport > V-type ATPase complex > peripheral V1 subcomplex > subunit B (3); Solute transport > primary active transport > V-type ATPase complex > peripheral V1 subcomplex > subunit C (2); Solute transport > primary active transport > V-type ATPase complex > peripheral V1 subcomplex > subunit D (3); Solute transport > primary active transport > V-type ATPase complex > peripheral V1 subcomplex > subunit E (3); Solute transport > primary active transport > V-type ATPase complex > peripheral V1 subcomplex > subunit F (1); Solute transport > primary active transport > V-type ATPase complex > peripheral V1 subcomplex > subunit G (11); Solute transport > primary active transport > V-type ATPase complex > peripheral V1 subcomplex > subunit H (1)
